NGF: predicted functional interactions
Reactome functional interaction network. Organism: Homo sapiens.

- NGF has a predicted functional interaction (classifier score) with APP (0.89).